Organism: Pseudoroseicyclus tamaricis. Proteins placed by automatic annotation (unreviewed entries).

Member: UDP-glucose 4-epimerase (EC 5.1.3.2). Genes: galE (GZA08_01830, A0A6B2JFC9)
  UDP-alpha-D-glucose = UDP-alpha-D-galactose [RHEA:22168]

Pathway: galactose metabolism (carbohydrate metabolism) in Pseudoroseicyclus tamaricis.
